Organism: Amborella trichopoda
Source: MapMan bin assignment (PLAZA 5.0)

Subunit beta (1):
ATR0605G160

Subunit gamma (1):
ATR0733G212

Subunit delta (2):
ATR1132G100, ATR0824G151

Subunit zeta (1):
ATR0012G064

MapMan bin: Vesicle trafficking > Golgi-ER retrograde trafficking > Coat protein I (COPI) coatomer machinery > coat protein complex > cargo adaptor F-subcomplex
Identifier: 22.2.1.1.4
Parent bin: Vesicle trafficking > Golgi-ER retrograde trafficking > Coat protein I (COPI) coatomer machinery > coat protein complex
Child terms with annotated genes: Vesicle trafficking > Golgi-ER retrograde trafficking > Coat protein I (COPI) coatomer machinery > coat protein complex > cargo adaptor F-subcomplex > subunit beta (1); Vesicle trafficking > Golgi-ER retrograde trafficking > Coat protein I (COPI) coatomer machinery > coat protein complex > cargo adaptor F-subcomplex > subunit gamma (1); Vesicle trafficking > Golgi-ER retrograde trafficking > Coat protein I (COPI) coatomer machinery > coat protein complex > cargo adaptor F-subcomplex > subunit delta (2); Vesicle trafficking > Golgi-ER retrograde trafficking > Coat protein I (COPI) coatomer machinery > coat protein complex > cargo adaptor F-subcomplex > subunit zeta (1)
